A KEGG organism pathway
Organism: Wansuia hejianensis (Prokaryotes > Bacteria > Clostridia > Wansuia)
Genes are placed on KEGG's reference pathway by orthology. The organism may not use every step.

Reaction sequence 1 (genes listed for only part of it):
1) Pyruvate => (R)-2-Methylmalate. Reaction R07399. No gene is listed for this step.
2) (R)-2-Methylmalate <=> 2-Methylmaleate. (R)-2-Methylmalate <=> 2-Methylmaleate + H2O (R03896, EC 4.2.1.35). Catalysed by 3-isopropylmalate/(R)-2-methylmalate dehydratase large subunit: leuC (H9Q79_03710); 3-isopropylmalate/(R)-2-methylmalate dehydratase small subunit: leuD (H9Q79_03715).
3) 2-Methylmaleate <=> D-erythro-3-Methylmalate. 2-Methylmaleate + H2O <=> D-erythro-3-Methylmalate (R03898, EC 4.2.1.35). Catalysed by 3-isopropylmalate/(R)-2-methylmalate dehydratase large subunit: leuC; 3-isopropylmalate/(R)-2-methylmalate dehydratase small subunit: leuD.
4) D-erythro-3-Methylmalate <=> 2-Oxobutanoate. 2-Oxobutanoate + CO2 + NADH + H+ <=> D-erythro-3-Methylmalate + NAD+ (R00994, EC 1.1.1.85). Catalysed by 3-isopropylmalate dehydrogenase: leuB (H9Q79_02015).

Further reactions:
* Pyruvate => (S)-2-Acetolactate. (S)-2-Acetolactate + CO2 <=> 2 Pyruvate (R00226, EC 2.2.1.6). Catalysed by acetolactate synthase I/II/III large subunit: ilvB (H9Q79_02025), H9Q79_08195; acetolactate synthase I/III small subunit: ilvN (H9Q79_03695).
* Itaconate <=> Itaconyl-CoA. ATP + Itaconate + CoA <=> ADP + Orthophosphate + Itaconyl-CoA (R02404, EC 6.2.1.5). Catalysed by succinyl-CoA synthetase alpha subunit: sucD (H9Q79_03360); succinyl-CoA synthetase beta subunit: H9Q79_03355.

This pathway is C5-Branched dibasic acid metabolism - Wansuia hejianensis.
KEGG pathway whj00660
Class: Metabolism > Carbohydrate metabolism
